Thiamine biosynthesis in Aphanizomenon flos-aquae DEX188

Genome GCA_017346855.1 (Cyanobacteriota); 6 of 11 orthologous groups present.

- ThiC, 4-amino-2-methyl-5-hydroxymethylpyrimidine (HMP) synthase ThiC (COG0422; EC 4.1.99.17): HEQ12_14370 (QSV67981.1, 457 aa)
  5-amino-1-(5-phospho-beta-D-ribosyl)imidazole + S-adenosyl-L-methionine = 4-amino-2-methyl-5-(phosphooxymethyl)pyrimidine + CO + 5'-deoxyadenosine + formate + L-methionine + 3 H(+)
- ThiS, Sulfur carrier protein ThiS (COG2104): HEQ12_09130 (QSV67090.1, 70 aa)
- ThiE, Thiamine monophosphate synthase (COG0352; EC 2.5.1.3): HEQ12_09110 (QSV67088.1, 345 aa)
  (1) 2-[(2R,5Z)-2-carboxy-4-methylthiazol-5(2H)-ylidene]ethyl phosphate + 4-amino-2-methyl-5-(diphosphooxymethyl)pyrimidine + 2 H(+) = thiamine phosphate + CO2 + diphosphate. (2) 2-(2-carboxy-4-methylthiazol-5-yl)ethyl phosphate + 4-amino-2-methyl-5-(diphosphooxymethyl)pyrimidine + 2 H(+) = thiamine phosphate + CO2 + diphosphate. (3) 4-methyl-5-(2-phosphooxyethyl)-thiazole + 4-amino-2-methyl-5-(diphosphooxymethyl)pyrimidine + H(+) = thiamine phosphate + diphosphate
- ThiG, Thiazole synthase ThiGH, ThiG subunit (COG2022; EC 2.8.1.10): HEQ12_01095 (QSV65700.1, 647 aa)
  [ThiS sulfur-carrier protein]-C-terminal-Gly-aminoethanethioate + 2-iminoacetate + 1-deoxy-D-xylulose 5-phosphate = [ThiS sulfur-carrier protein]-C-terminal Gly-Gly + 2-[(2R,5Z)-2-carboxy-4-methylthiazol-5(2H)-ylidene]ethyl phosphate + 2 H2O + H(+)
- ThiH, 2-iminoacetate synthase ThiH (COG1060; EC 4.1.99.19): HEQ12_01465 (QSV65757.1, 320 aa), HEQ12_13685 (QSV67862.1, 380 aa)
  L-tyrosine + S-adenosyl-L-methionine + NADPH = 2-iminoacetate + 4-methylphenol + 5'-deoxyadenosine + L-methionine + NADP(+)
- ThiL, Thiamine monophosphate kinase (COG0611; EC 2.7.4.16): HEQ12_07590 (QSV66831.1, 346 aa)
  thiamine phosphate + ATP = thiamine diphosphate + ADP
Not found in this genome: ThiD (COG0351), ThiI (COG0301), ThiM (COG2145), ThiN (COG1564), ThiR (COG1992)
